RNA biosynthesis > RNA polymerase I-dependent transcription > basal transcription factor (TFIa/RRN3)
Chenopodium quinoa, MapMan bin assignment (MapMan store resource 546)

Identifier: 15.2.1
Parent bin: RNA biosynthesis > RNA polymerase I-dependent transcription

Genes assigned to this bin (2):
- aur62000583-ra
- aur62006940-ra
